Pathway: C5-Branched dibasic acid metabolism - Alcanivorax borkumensis
KEGG pathway abo00660
Organism: Alcanivorax borkumensis (Prokaryotes > Bacteria > other Gammaproteobacteria > Alcanivorax)
Projected from a reference pathway through KEGG orthologs, so not all of it need apply to this organism.
Class: Metabolism > Carbohydrate metabolism

Isoleucine biosynthesis, pyruvate => 2-oxobutanoate (module M00535, partly present)
(1) Pyruvate => (R)-2-Methylmalate. Reaction R07399. No gene is listed for this step.
(2) (R)-2-Methylmalate <=> 2-Methylmaleate. (R)-2-Methylmalate <=> 2-Methylmaleate + H2O (R03896, EC 4.2.1.35). Catalysed by 3-isopropylmalate/(R)-2-methylmalate dehydratase large subunit: leuC (ABO_1470); 3-isopropylmalate/(R)-2-methylmalate dehydratase small subunit: leuD (ABO_1469).
(3) 2-Methylmaleate <=> D-erythro-3-Methylmalate. 2-Methylmaleate + H2O <=> D-erythro-3-Methylmalate (R03898, EC 4.2.1.35). Catalysed by 3-isopropylmalate/(R)-2-methylmalate dehydratase large subunit: leuC; 3-isopropylmalate/(R)-2-methylmalate dehydratase small subunit: leuD.
(4) D-erythro-3-Methylmalate <=> 2-Oxobutanoate. 2-Oxobutanoate + CO2 + NADH + H+ <=> D-erythro-3-Methylmalate + NAD+ (R00994, EC 1.1.1.85). Catalysed by 3-isopropylmalate dehydrogenase: leuB (ABO_1467).

Further reactions
  Pyruvate => (S)-2-Acetolactate. (S)-2-Acetolactate + CO2 <=> 2 Pyruvate (R00226, EC 2.2.1.6). Catalysed by acetolactate synthase I/II/III large subunit: ilvB-1 (ABO_0481), ilvB-2 (ABO_0704); acetolactate synthase I/III small subunit: ilvN (ABO_0482).
  Itaconate <=> Itaconyl-CoA. ATP + Itaconate + CoA <=> ADP + Orthophosphate + Itaconyl-CoA (R02404, EC 6.2.1.5). Catalysed by succinyl-CoA synthetase alpha subunit: sucD (ABO_1492); succinyl-CoA synthetase beta subunit: sucC (ABO_1493).
